Path2Models BMID000000141095: Aflatoxin biosynthesis
Organism: Trypanosoma cruzi (strain CL Brener)
1 reaction and 1 gene.
The model assigns no subsystems; reactions are grouped by the KEGG pathway of their KEGG reaction, so a group may be only a fragment of its pathway. Arrows are two-way because the pipeline did not curate directions.

- H(+) + malonyl-CoA(5-) + ADP + phosphate <=> acetyl-CoA(4-) + ATP + bicarbonate in the intracellular. Acetyl-CoA:carbon-dioxide ligase (ADP-forming) (EC 6.4.1.2), encoded by 508369_50.